Organism: Streptomyces tirandamycinicus. Proteins placed by automatic annotation (unreviewed entries).

Sub-pathway: D-glyceraldehyde 3-phosphate and glycerone phosphate from D-glucose
Step 2 of 4: glucose-6-phosphate isomerase (EC 5.3.1.9). Genes: pgi (DDW44_02920, A0A2S1SN81)
  alpha-D-glucose 6-phosphate = beta-D-fructose 6-phosphate [RHEA:11816]
Step 3 of 4: diphosphate--fructose-6-phosphate 1-phosphotransferase (EC 2.7.1.90). Genes: pfp (DDW44_03915, A0A2S1SNP9)
  beta-D-fructose 6-phosphate + diphosphate = beta-D-fructose 1,6-bisphosphate + phosphate + H(+) [RHEA:13613]
Step 3 of 4: 6-phosphofructokinase (EC 2.7.1.11). Genes: pfkA (DDW44_01695, A0A2S1SML1), pfkA (DDW44_21290, A0A2S1SXA0)
  beta-D-fructose 6-phosphate + ATP = beta-D-fructose 1,6-bisphosphate + ADP + H(+) [RHEA:16109]
Step 4 of 4: fructose-bisphosphate aldolase (EC 4.1.2.13). Genes: DDW44_05435 (A0A2S1SPH0)
  beta-D-fructose 1,6-bisphosphate = D-glyceraldehyde 3-phosphate + dihydroxyacetone phosphate [RHEA:14729]

Sub-pathway: D-glyceraldehyde 3-phosphate from glycerone phosphate
Step 1 of 1: triose-phosphate isomerase (EC 5.3.1.1). Genes: tpiA (DDW44_02935, A0A2S1SN74)
  D-glyceraldehyde 3-phosphate = dihydroxyacetone phosphate [RHEA:18585]

Sub-pathway: pyruvate from D-glyceraldehyde 3-phosphate
Step 2 of 5: phosphoglycerate kinase (EC 2.7.2.3). Genes: pgk (DDW44_02940, A0A2S1SN70)
  (2R)-3-phosphoglycerate + ATP = (2R)-3-phospho-glyceroyl phosphate + ADP [RHEA:14801]
Step 3 of 5: phosphoglycerate mutase (2,3-diphosphoglycerate-dependent) (EC 5.4.2.11); phosphoglycerate mutase (2,3-diphosphoglycerate-independent) (EC 5.4.2.12). Genes: gpmA (DDW44_06385, A0A2S1SPX8)
  (2R)-2-phosphoglycerate = (2R)-3-phosphoglycerate [RHEA:15901]
Step 4 of 5: phosphopyruvate hydratase (EC 4.2.1.11). Genes: eno (DDW44_11870, A0A2S1SSR3)
  (2R)-2-phosphoglycerate = phosphoenolpyruvate + H2O [RHEA:10164]
Step 5 of 5: pyruvate kinase (EC 2.7.1.40). Genes: pyk (DDW44_03250, A0A2S1SNF8), pyk (DDW44_21275, A0A2S1SXA5)
  pyruvate + ATP = phosphoenolpyruvate + ADP + H(+) [RHEA:18157]

Pathway: glycolysis (carbohydrate degradation) in Streptomyces tirandamycinicus.
